Organism: Dictyobacter aurantiacus. Proteins placed by automatic annotation (unreviewed entries).

Member: starch synthase (EC 2.4.1.21). Genes: glgA (KDAU_39690, A0A401ZIH1)
  [(1->4)-alpha-D-glucosyl](n) + ADP-alpha-D-glucose = [(1->4)-alpha-D-glucosyl](n+1) + ADP + H(+) [RHEA:18189]
Other members. Genes: glgB (KDAU_48640, A0A401ZL10)

Pathway: glycogen biosynthesis (glycan biosynthesis) in Dictyobacter aurantiacus.
